A KEGG organism pathway
Organism: Tupaia chinensis (Chinese tree shrew) (Eukaryotes > Animals > Mammals > Scandentia)
The steps and any description are KEGG's general ones. This genome's genes are matched to them by orthology.

## Interactions and regulation (reference wiring, genes placed by orthology)
  Key: -> activation, -| inhibition, => induced expression, =| repressed expression, --- binding, -+- dissociation, ..> indirect effect, -/- lost interaction, ... state change.
  CASP3/102487119 [CASP3] -> XKR9 group (XKR9, XKR4, XKR6, XKR7)
  CASP3/102487119 [CASP3] -| ATP8A1 group (ATP8A1, ATP8A2, ATP11A, ATP11B, 102498413 [DRS2], 102501475 [ATP11])
  XKR9 group --- BSG
  XKR9 group ... Phosphatidylserine
  Phosphatidylserine --- MFGE8; GAS6; PROS1; ADGRB1; TIMD4/HAVCR1/HAVCR2; AGER; STAB1/STAB2
  MFGE8 --- ITGAV
  ITGAV --- ITGB3/ITGB5
  ITGB3/ITGB5 --- PTK2
  PTK2 phosphorylates BCAR1
  BCAR1 --- CRKL/CRK
  CRKL/CRK -> DOCK1 (binding/association)
  DOCK1 -> RAC1
  RAC1 -> ABCA1
  GAS6 --- MERTK; AXL; TYRO3
  MERTK -> MAPK3/MAPK1 (indirect effect)
  MAPK3/MAPK1 => PTGS2; ATP2A3 group (ATP2A3, ATP2A2, ATP2A1, 106734944 [ATP2A]) (indirect effect)
  PTGS2 -> Prostaglandin E2 (indirect effect)
  Prostaglandin E2 -> PTGER2/PTGER4
  PTGER2/PTGER4 -> CREB1 (indirect effect)
  CREB1 => TGFB1
  ATP2A3 group -| CAMK2B group (CAMK2B, CAMK2D, CAMK2A, CAMK2G) (indirect effect)
  CAMK2B group phosphorylates MAPK13 group (MAPK13, MAPK11, MAPK14, MAPK12)
  MAPK13 group phosphorylates MAPKAPK2
  MAPKAPK2 ... ALOX5 (phosphorylation)
  AXL --- ELMO1
  ELMO1 --- DOCK1
  TYRO3 --- ELMO1
  PROS1 --- MERTK; TYRO3
  ADGRB1 --- ELMO1
  TIMD4/HAVCR1/HAVCR2 -> RAC1
  AGER --- RAC1
  STAB1/STAB2 --- GULP1
  GULP1 -> RAC1
  ATP8A1 group --- CDC50B/CDC50A/102476557 [TMEM30]
  ATP8A1 group ... Phosphatidylserine
  ATP --- P2RY2/P2RY6/P2RY12
  UTP --- P2RY2/P2RY6/P2RY12
  Sphingosine 1-phosphate --- S1PR1
  S1PR1 -> NFATC2 group (NFATC2, NFATC1, NFATC3, NFATC4)
  NFATC2 group => HIF1A/ARNT
  HIF1A/ARNT => EPO
  EPO --- EPOR
  EPOR -> JAK2
  JAK2 phosphorylates MAPK3/MAPK1
  MAPK3/MAPK1 -> CEBPD
  CEBPD => PPARG
  PPARG --- RXRA
  PPARG => MERTK; GAS6; MFGE8; CD36
  CX3CL1 --- CX3CR1
  CX3CR1 => MERTK (indirect effect)
  THBS1 --- CD36
  CD36 -> MAP2K1/MAP2K2 (indirect effect)
  MAP2K1/MAP2K2 phosphorylates MAPK3/MAPK1
  ANO6 group (ANO6, ANO3, ANO4, ANO5, ANO7, ANO9) ... Phosphatidylserine
  CALR/102480379 [CALR] --- LRP1; C1QA/C1QB/C1QC
  C1QA/C1QB/C1QC --- LRP1; SCARF1
  LRP1 --- GULP1
  SCARF1 --- GULP1
  CD47 --- SIRPA group (SIRPA, 102492791 [SIRPA_B1_G], 102493623 [SIRPA_B1_G], 102502974 [SIRPA_B1_G])
  SIRPA group -> PTPN6; PTPN11/102498455 [PTPN11]; SIGLEC10/SIGLEC11; PECAM1
  SIGLEC10/SIGLEC11 -> PTPN6; PTPN11/102498455 [PTPN11]
  PECAM1 -> PTPN6
  PECAM1 --- PECAM1
  ADAM17/ADAM10/ADAM9 -| MERTK
  MEGF11/MEGF10 --- C1QA/C1QB/C1QC; GULP1
  RAB5A/RAB5B/RAB5C --- TGFBRAP1 group (TGFBRAP1, VPS8, VPS11, VPS16, VPS18, VPS33A)
  S-Adenosyl-L-methionine -> DNMT3A
  DNMT3A -| DUSP8 group (DUSP8, DUSP7, DUSP16, DUSP5, DUSP2, 102476191 [DUSP2S]) (indirect effect)
  DUSP8 group -| MAPK3/MAPK1
  NAD+ -> SIRT1
  SIRT1 -> PBX1
  PBX1 => IL10
  SLC66A1 ... L-Arginine
  VPS11 group (VPS11, VPS16, VPS18, VPS33A, VPS39, VPS41) --- RAB7A/RAB7B
  LIPA -> NR1H3/NR1H2; PPARD/PPARG
  NR1H3/NR1H2 => ALOX15/102488255 [ALOX15]; ABCA1; TGFB1
  PLA2G15 -> PPARD/PPARG

## Genes
  UQCRFS1 (102472121): cytochrome b-c1 complex subunit Rieske, mitochondrial [K00411; EC 7.1.1.8]
  ALOX15 (102478167): arachidonate 15-lipoxygenase [K00460; EC 1.13.11.33]
  102488255: arachidonate 15-lipoxygenase [K00460; EC 1.13.11.33]
  ALOX5 (102480526): arachidonate 5-lipoxygenase [K00461; EC 1.13.11.34]
  LIPA (102477415): lipase A, lysosomal acid type [K01052; EC 3.1.1.13]
  CASP1 (102490614): caspase 1 [K01370; EC 3.4.22.36]
  ARG1 (102479659): arginase 1 [K01476; EC 3.5.3.1]
  ARG2 (102502017): arginase 2 [K01476; EC 3.5.3.1]
  102488167: antizyme inhibitor 2-like [K01581; EC 4.1.1.17]
  ODC1 (102492883): ornithine decarboxylase 1 [K01581; EC 4.1.1.17]
  CASP3 (102472926): caspase 3 [K02187; EC 3.4.22.56]
  102487119: caspase-3-like [K02187; EC 3.4.22.56]
  PANX1 (102502909): pannexin 1 [K03443]
  PROS1 (102485059): protein S [K03908]
  C1QA (102485542): complement C1q A chain [K03986]
  C1QB (102492509): complement C1q B chain [K03987]
  C1QC (102485114): complement C1q C chain [K03988]
  CX3CR1 (102493204): C-X3-C motif chemokine receptor 1 [K04192]
  PTGER2 (102492232): prostaglandin E receptor 2 [K04259]
  PTGER4 (102484098): prostaglandin E receptor 4 [K04261]
  P2RY2 (102471180): P2Y purinoceptor 2 [K04269]
  P2RY6 (102473042): P2Y purinoceptor 6 [K04272]
  S1PR1 (102485850): sphingosine-1-phosphate receptor 1 [K04288]
  P2RY12 (106734992): P2Y purinoceptor 12 [K04298]
  MAP2K1 (102476496): mitogen-activated protein kinase kinase 1 [K04368; EC 2.7.12.2]
  MAP2K2 (102483700): mitogen-activated protein kinase kinase 2 [K04369; EC 2.7.12.2]
  MAPK3 (102483057): mitogen-activated protein kinase 3 [K04371; EC 2.7.11.24]
  MAPK1 (102496453): mitogen-activated protein kinase 1 [K04371; EC 2.7.11.24]
  RAC1 (102479102): ras-related C3 botulinum toxin substrate 1 (rho family, small GTP binding protein Rac1) [K04392]
  CASP7 (102470949): caspase 7 [K04397; EC 3.4.22.60]
  CRKL (102482865): CRK like proto-oncogene, adaptor protein [K04438]
  CRK (102486599): CRK proto-oncogene, adaptor protein [K04438]
  MAPK13 (102481241): mitogen-activated protein kinase 13 [K04441; EC 2.7.11.24]
  MAPK11 (102487603): mitogen-activated protein kinase 11 [K04441; EC 2.7.11.24]
  MAPK14 (102495693): mitogen-activated protein kinase 14 [K04441; EC 2.7.11.24]
  MAPK12 (102501733): mitogen-activated protein kinase 12 [K04441; EC 2.7.11.24]
  MAPKAPK2 (102483974): mitogen-activated protein kinase-activated protein kinase 2 [K04443; EC 2.7.11.1]
  NFATC1 (102481120): nuclear factor of activated T-cells 1 [K04446]
  JAK2 (102502106): Janus kinase 2 [K04447; EC 2.7.10.2]
  DUSP8 (102470411): dual specificity phosphatase 8 [K04459; EC 3.1.3.16, 3.1.3.48]
  102476191: dual specificity protein phosphatase 5-like [K04459; EC 3.1.3.16, 3.1.3.48]
  DUSP7 (102488964): dual specificity phosphatase 7 [K04459; EC 3.1.3.16, 3.1.3.48]
  DUSP16 (102491845): dual specificity phosphatase 16 [K04459; EC 3.1.3.16, 3.1.3.48]
  DUSP5 (102495637): dual specificity phosphatase 5 [K04459; EC 3.1.3.16, 3.1.3.48]
  DUSP2 (102501251): dual specificity phosphatase 2 [K04459; EC 3.1.3.16, 3.1.3.48]
  PPARD (102498565): peroxisome proliferator activated receptor delta [K04504]
  CAMK2B (102472689): calcium/calmodulin dependent protein kinase II beta [K04515; EC 2.7.11.17]
  CAMK2D (102482912): calcium/calmodulin dependent protein kinase II delta [K04515; EC 2.7.11.17]
  CAMK2A (102494625): calcium/calmodulin dependent protein kinase II alpha [K04515; EC 2.7.11.17]
  CAMK2G (102503259): calcium/calmodulin dependent protein kinase II gamma [K04515; EC 2.7.11.17]
  LRP1 (102485213): LDL receptor related protein 1 [K04550]
  ADGRB1 (102478438): adhesion G protein-coupled receptor B1 [K04596]
  SPHK1 (102471518): sphingosine kinase 1 [K04718; EC 2.7.1.91]
  SPHK2 (102476140): sphingosine kinase 2 [K04718; EC 2.7.1.91]
  EPOR (102479112): erythropoietin receptor [K05079]
  AXL (102480687): AXL receptor tyrosine kinase [K05115; EC 2.7.10.1]
  TYRO3 (102475156): TYRO3 protein tyrosine kinase [K05116; EC 2.7.10.1]
  MERTK (102470628): MER proto-oncogene, tyrosine kinase [K05117; EC 2.7.10.1]
  EPO (102477477): erythropoietin [K05437]
  IL10 (102484682): interleukin 10 [K05443]
  GAS6 (102472479): growth arrest-specific 6 [K05464]
  CX3CL1 (102495416): C-X3-C motif chemokine ligand 1 [K05508]
  ABCA1 (102489626): ATP binding cassette subfamily A member 1 [K05641]
  PTPN6 (102488290): protein tyrosine phosphatase, non-receptor type 6 [K05697; EC 3.1.3.48]
  PTK2 (102483369): protein tyrosine kinase 2 [K05725; EC 2.7.10.2]
  BCAR1 (102488824): BCAR1, Cas family scaffolding protein [K05726]
  ATP2A3 (102478604): ATPase sarcoplasmic/endoplasmic reticulum Ca2+ transporting 3 [K05853; EC 7.2.2.10]
  ATP2A2 (102497660): sarcoplasmic/endoplasmic reticulum calcium ATPase 2 [K05853; EC 7.2.2.10]
  ATP2A1 (102499870): ATPase sarcoplasmic/endoplasmic reticulum Ca2+ transporting 1 [K05853; EC 7.2.2.10]
  106734944: sarcoplasmic/endoplasmic reticulum calcium ATPase 2-like [K05853; EC 7.2.2.10]
  CREB1 (102500092): cAMP responsive element binding protein 1 [K05870]
  ADAM17 (102496316): ADAM metallopeptidase domain 17 [K06059; EC 3.4.24.86]
  PLA2G15 (102480171): phospholipase A2 group XV [K06129; EC 3.1.1.5]
  CD36 (102480145): CD36 molecule [K06259]
  CD47 (102489534): CD47 molecule [K06266]
  PECAM1 (102470538): platelet and endothelial cell adhesion molecule 1 [K06471]
  ITGAV (102469850): integrin subunit alpha V [K06487]
  ITGB3 (102486101): integrin subunit beta 3 [K06493]
  BSG (102482867): basigin [K06535]
  SIRPA (102482785): signal regulatory protein alpha [K06551]
  102492791: signal-regulatory protein beta-1 isoform 3 [K06551]
  102493623: signal-regulatory protein beta-1 isoform 3-like [K06551]
  102502974: signal-regulatory protein beta-1 isoform 3-like [K06551]
  ITGB5 (102489381): integrin subunit beta 5 [K06588]
  ADAM10 (102467957): ADAM metallopeptidase domain 10 [K06704; EC 3.4.24.81]
  SIGLEC10 (102496348): sialic acid binding Ig-like lectin 10 [K06749]
  SIGLEC11 (106736168): sialic acid binding Ig-like lectin 10 [K06749]
  ADAM9 (102490589): ADAM metallopeptidase domain 9 [K06834; EC 3.4.24.-]
  PTPN11 (102485136): protein tyrosine phosphatase, non-receptor type 11 [K07293; EC 3.1.3.48]
  102498455: tyrosine-protein phosphatase non-receptor type 11-like [K07293; EC 3.1.3.48]
  SLC2A1 (102472725): solute carrier family 2 member 1 [K07299]
  RAB14 (102472540): RAB14, member RAS oncogene family [K07881]
  RAB5A (102473232): RAB5A, member RAS oncogene family [K07887]
  RAB5B (102500692): RAB5B, member RAS oncogene family [K07888]
  RAB5C (102491203): RAB5C, member RAS oncogene family [K07889]
  RAB7A (102483527): RAB7A, member RAS oncogene family [K07897; EC 3.6.5.2]
  RAB7B (102477807): RAB7B, member RAS oncogene family [K07898]
  RAB17 (102493656): RAB17, member RAS oncogene family [K07909]
  102480379: calreticulin [K08057]
  CALR (102491109): calreticulin [K08057]
  102477701: monocarboxylate transporter 1 [K08179]
  SLC16A1 (102484037): solute carrier family 16 member 1 [K08179]
  HIF1A (102486959): hypoxia inducible factor 1 alpha subunit [K08268]
  GPR132 (102471075): G protein-coupled receptor 132 [K08426]
  RXRA (102470277): retinoid X receptor alpha [K08524]
  PPARG (102495121): peroxisome proliferator activated receptor gamma [K08530]
  NR1H2 (102483734): nuclear receptor subfamily 1 group H member 2 [K08535]
  NR1H3 (102470906): nuclear receptor subfamily 1 group H member 3 [K08536]
  CPT1A (102493851): carnitine palmitoyltransferase 1A [K08765; EC 2.3.1.21]
  ARNT (102503401): aryl hydrocarbon receptor nuclear translocator [K09097]
  PBX1 (102476678): PBX homeobox 1 [K09355]
  CEBPD (102501015): CCAAT/enhancer binding protein delta [K10048]
  CH25H (102477002): cholesterol 25-hydroxylase [K10223; EC 1.14.99.38]
  SIRT1 (102484296): sirtuin 1 [K11411; EC 2.3.1.286]
  PTGS2 (102478264): prostaglandin-endoperoxide synthase 2 [K11987; EC 1.14.99.1]
  ELMO1 (102488035): engulfment and cell motility 1 [K12366]
  SGK1 (102499967): serum/glucocorticoid regulated kinase 1 [K13302; EC 2.7.11.1]
  TGFB1 (102488524): transforming growth factor beta 1 [K13375]
  DOCK1 (102475352): dedicator of cytokinesis 1 [K13708]
  ATP8A1 (102494521): ATPase phospholipid transporting 8A1 [K14802; EC 7.6.2.1]
  ATP8A2 (102496769): ATPase phospholipid transporting 8A2 [K14802; EC 7.6.2.1]
  102498413: phospholipid-transporting ATPase IB-like [K14802; EC 7.6.2.1]
  PLA2G6 (102488703): phospholipase A2 group VI [K16343; EC 3.1.1.4]
  THBS1 (102497602): thrombospondin 1 [K16857]
  MFGE8 (102484910): lactadherin [K17253]
  NFATC2 (102478659): nuclear factor of activated T-cells 2 [K17332]
  NFATC3 (102498127): nuclear factor of activated T-cells 3 [K17333]
  NFATC4 (102468121): nuclear factor of activated T-cells 4 [K17334]
  DNMT3A (102497213): DNA methyltransferase 3 alpha [K17398; EC 2.1.1.37]
  STAB2 (102494127): stabilin-2 [K19013]
  STAB1 (102487702): stabilin-1 [K19020]
  ANO5 (102495821): anoctamin 5 [K19480]
  ANO3 (102480473): anoctamin 3 [K19498]
  ANO4 (102482021): anoctamin 4 [K19499]
  ANO6 (102493142): anoctamin 6 [K19500]
  ANO7 (102486544): anoctamin 7 like 1 [K19501]
  ANO9 (102474644): anoctamin 9 [K19503]
  CPT1B (102481324): carnitine palmitoyltransferase 1B [K19523; EC 2.3.1.21]
  CPT1C (102486942): carnitine palmitoyltransferase 1C [K19524; EC 2.3.1.21]
  AGER (102486051): receptor for advanced glycosylation end products [K19722]
  TGFBRAP1 (102498052): transforming growth factor beta receptor associated protein 1 [K20177]
  VPS8 (102500112): VPS8, CORVET complex subunit [K20178]
  VPS11 (102493543): VPS11, CORVET/HOPS core subunit [K20179]
  VPS16 (102485293): VPS16, CORVET/HOPS core subunit [K20180]
  VPS18 (102481334): VPS18, CORVET/HOPS core subunit [K20181]
  VPS33A (102472094): VPS33A, CORVET/HOPS core subunit [K20182]
  VPS39 (102470222): VPS39, HOPS complex subunit [K20183]
  VPS41 (102467826): VPS41, HOPS complex subunit [K20184]
  HAVCR1 (102473675): hepatitis A virus cellular receptor 1 [K20413]
  HAVCR2 (102490170): hepatitis A virus cellular receptor 2 [K20414]
  GULP1 (102492529): GULP, engulfment adaptor PTB domain containing 1 [K23285]
  SLC66A1 (102472216): PQ loop repeat containing 2 [K23678]
  MEGF11 (102488835): multiple EGF like domains 11 [K24068]
  MEGF10 (102499979): multiple EGF like domains 10 [K24068]
  SCARF1 (102487423): scavenger receptor class F member 1 [K24318]
  XKR4 (102474581): XK-related protein 4/6/7 [K26811]
  XKR6 (102478091): XK-related protein 4/6/7 [K26811]
  XKR7 (102503125): XK-related protein 4/6/7 [K26811]
  XKR9 (102495743): XK-related protein 9 [K26814]
  ATP11A (102469376): ATPase phospholipid transporting 11A [K26934; EC 7.6.2.1]
  ATP11B (102497224): ATPase phospholipid transporting 11B (putative) [K26934; EC 7.6.2.1]
  102501475: uncharacterized LOC102501475 [K26934; EC 7.6.2.1]
  102476557: cell cycle control protein 50 [K26935]
  CDC50B (102483183): cell cycle control protein 50 [K26935]
  CDC50A (102495606): cell cycle control protein 50 [K26935]
  TIMD4 (102475206): T-cell immunoglobulin and mucin domain-containing protein 4 [K26936]

The pathway described above: Efferocytosis - Tupaia chinensis (Chinese tree shrew)
KEGG pathway tup04148
Class: Cellular Processes > Transport and catabolism
